Trehalose biosynthesis in Croceibacterium salegens

Class: Glycan biosynthesis. Proteins placed by automatic annotation (unreviewed entries).

Member: trehalose-phosphatase (EC 3.1.3.12). Genes: otsB (GRI89_17145, A0A6I4SZI7)
  alpha,alpha-trehalose 6-phosphate + H2O = alpha,alpha-trehalose + phosphate [RHEA:23420]
